L-lysine biosynthesis via DAP pathway in Paramuribaculum intestinale

Class: Amino-acid biosynthesis. Proteins placed by automatic annotation (unreviewed entries).

Sub-pathway: (S)-tetrahydrodipicolinate from L-aspartate
Step 1 of 4: aspartate kinase (EC 2.7.2.4). Genes: C5O25_00425 (A0A2V1J389)
  L-aspartate + ATP = 4-phospho-L-aspartate + ADP [RHEA:23776]
Step 1 of 4: aspartate kinase (EC 2.7.2.4); homoserine dehydrogenase (EC 1.1.1.3). Genes: C5O25_00230 (A0A2V1J2X2)
  L-aspartate + ATP = 4-phospho-L-aspartate + ADP [RHEA:23776]
  L-homoserine + NAD(+) = L-aspartate 4-semialdehyde + NADH + H(+) [RHEA:15757]
  L-homoserine + NADP(+) = L-aspartate 4-semialdehyde + NADPH + H(+) [RHEA:15761]
Step 2 of 4: aspartate-semialdehyde dehydrogenase (EC 1.2.1.11). Genes: asd (C5O25_08065, A0A2V1IRM7)
  L-aspartate 4-semialdehyde + phosphate + NADP(+) = 4-phospho-L-aspartate + NADPH + H(+) [RHEA:24284]
Step 3 of 4: 4-hydroxy-tetrahydrodipicolinate synthase (EC 4.3.3.7). Genes: dapA (C5O25_10760, A0A2V1IPT7)
  L-aspartate 4-semialdehyde + pyruvate = (2S,4S)-4-hydroxy-2,3,4,5-tetrahydrodipicolinate + H2O + H(+) [RHEA:34171]

Sub-pathway: DL-2,6-diaminopimelate from (S)-tetrahydrodipicolinate
Step 1 of 1: diaminopimelate dehydrogenase (EC 1.4.1.16). Genes: C5O25_03055 (A0A2V1J1M4)
  meso-2,6-diaminopimelate + NADP(+) + H2O = (S)-2-amino-6-oxoheptanedioate + NH4(+) + NADPH + H(+) [RHEA:13561]

Sub-pathway: LL-2,6-diaminopimelate from (S)-tetrahydrodipicolinate (aminotransferase route)
Step 1 of 1: LL-diaminopimelate aminotransferase (EC 2.6.1.83). Genes: dapL (C5O25_02005, A0A2V1J0E7)
  (2S,6S)-2,6-diaminopimelate + 2-oxoglutarate = (S)-2,3,4,5-tetrahydrodipicolinate + L-glutamate + H2O + H(+) [RHEA:23988]

Sub-pathway: DL-2,6-diaminopimelate from LL-2,6-diaminopimelate
Step 1 of 1: diaminopimelate epimerase (EC 5.1.1.7). Genes: dapF (C5O25_02010, A0A2V1J3C2)
  (2S,6S)-2,6-diaminopimelate = meso-2,6-diaminopimelate [RHEA:15393]

Sub-pathway: L-lysine from DL-2,6-diaminopimelate
Step 1 of 1: diaminopimelate decarboxylase (EC 4.1.1.20). Genes: lysA (C5O25_00420, A0A2V1IXG2)
  meso-2,6-diaminopimelate + H(+) = L-lysine + CO2 [RHEA:15101]
